Organism: Lolium perenne
Source: MapMan bin assignment (PLAZA 5.0)

Genes assigned to this bin (2):
- V3.Lp_chr2_0G1636
- V3.Lp_chr4_0G9514

MapMan bin: Cellular respiration > tricarboxylic acid cycle > 2-oxoglutarate dehydrogenase complex > component E2
Identifier: 2.3.4.2
Parent bin: Cellular respiration > tricarboxylic acid cycle > 2-oxoglutarate dehydrogenase complex
